UMP biosynthesis via salvage pathway in Gemmata obscuriglobus

Class: Pyrimidine metabolism. Proteins placed by automatic annotation (unreviewed entries).

Sub-pathway: UMP from uracil
Step 1 of 1: uracil phosphoribosyltransferase (EC 2.4.2.9). Genes: C1280_11180 (A0A2Z3H8X8)
  UMP + diphosphate = 5-phospho-alpha-D-ribose 1-diphosphate + uracil [RHEA:13017]
